Organism: Rhododendron williamsianum. Proteins placed by automatic annotation (unreviewed entries).

Other members. Genes: C3L33_00402 (A0A6A4MS09)

Pathway: phosphatidylcholine biosynthesis (phospholipid metabolism) in Rhododendron williamsianum.
